Organism: Arabidopsis thaliana
Source: MapMan bin assignment (PLAZA 5.0)

Genes assigned to this bin (1):
- PRL (Minichromosome maintenance (MCM2/3/5) family protein)

MapMan bin: Cell cycle organisation > DNA replication > preinitiation > MCM replicative DNA helicase complex > component MCM7
Identifier: 13.2.1.2.6
Parent bin: Cell cycle organisation > DNA replication > preinitiation > MCM replicative DNA helicase complex
